Organism: Cyclobacterium marinum DSM 745. Proteins placed by automatic annotation (unreviewed entries).

Sub-pathway: heme O from protoheme
Step 1 of 1: heme o synthase (EC 2.5.1.141). Genes: ctaB (Cycma_2290, G0J538)
  heme b + (2E,6E)-farnesyl diphosphate + H2O = Fe(II)-heme o + diphosphate [RHEA:28070]

Pathway: heme O biosynthesis (porphyrin-containing compound metabolism) in Cyclobacterium marinum DSM 745.
